# Nutrient uptake > metal homeostasis > iron > regulation > IRT1-ubiquitin ligase (IDF1)

Organism: Coffea canephora
Source: MapMan bin assignment (PLAZA 5.0)

Genes assigned to this bin (1):
- Cc06_g13880

Identifier: 25.4.2.1.3
Parent bin: Nutrient uptake > metal homeostasis > iron > regulation
